Organism: Hyaloscypha hepaticicola. Proteins placed by automatic annotation (unreviewed entries).

Sub-pathway: 5-amino-1-(5-phospho-D-ribosyl)imidazole from N(2)-formyl-N(1)-(5-phospho-D-ribosyl)glycinamide
Step 1 of 2: phosphoribosylformylglycinamidine synthase (EC 6.3.5.3). Genes: NA56DRAFT_670730 (A0A2J6Q5Q8)
  N(2)-formyl-N(1)-(5-phospho-beta-D-ribosyl)glycinamide + L-glutamine + ATP + H2O = 2-formamido-N(1)-(5-O-phospho-beta-D-ribosyl)acetamidine + L-glutamate + ADP + phosphate + H(+) [RHEA:17129]
Step 2 of 2: phosphoribosylformylglycinamidine cyclo-ligase (EC 6.3.3.1); phosphoribosylamine--glycine ligase (EC 6.3.4.13). Genes: NA56DRAFT_693756 (A0A2J6PLV2)
  2-formamido-N(1)-(5-O-phospho-beta-D-ribosyl)acetamidine + ATP = 5-amino-1-(5-phospho-beta-D-ribosyl)imidazole + ADP + phosphate + H(+) [RHEA:23032]
  5-phospho-beta-D-ribosylamine + glycine + ATP = N(1)-(5-phospho-beta-D-ribosyl)glycinamide + ADP + phosphate + H(+) [RHEA:17453]

Sub-pathway: 5-amino-1-(5-phospho-D-ribosyl)imidazole-4-carboxylate from 5-amino-1-(5-phospho-D-ribosyl)imidazole (carboxylase route)
Step 1 of 1: phosphoribosylaminoimidazole carboxylase (EC 4.1.1.21). Genes: NA56DRAFT_652237 (A0A2J6PFI8)
  5-amino-1-(5-phospho-D-ribosyl)imidazole-4-carboxylate + H(+) = 5-amino-1-(5-phospho-beta-D-ribosyl)imidazole + CO2 [RHEA:10792]

Sub-pathway: 5-amino-1-(5-phospho-D-ribosyl)imidazole-4-carboxamide from 5-amino-1-(5-phospho-D-ribosyl)imidazole-4-carboxylate
Step 2 of 2: adenylosuccinate lyase (EC 4.3.2.2). Genes: NA56DRAFT_737343 (A0A2J6PHQ2)
  N(6)-(1,2-dicarboxyethyl)-AMP = fumarate + AMP [RHEA:16853]
  (2S)-2-[5-amino-1-(5-phospho-beta-D-ribosyl)imidazole-4-carboxamido]succinate = 5-amino-1-(5-phospho-beta-D-ribosyl)imidazole-4-carboxamide + fumarate [RHEA:23920]

Sub-pathway: IMP from 5-formamido-1-(5-phospho-D-ribosyl)imidazole-4-carboxamide
Step 1 of 1: IMP cyclohydrolase (EC 3.5.4.10); phosphoribosylaminoimidazolecarboxamide formyltransferase (EC 2.1.2.3). Genes: NA56DRAFT_642690 (A0A2J6QF36)
  IMP + H2O = 5-formamido-1-(5-phospho-D-ribosyl)imidazole-4-carboxamide [RHEA:18445]
  (6R)-10-formyltetrahydrofolate + 5-amino-1-(5-phospho-beta-D-ribosyl)imidazole-4-carboxamide = 5-formamido-1-(5-phospho-D-ribosyl)imidazole-4-carboxamide + (6S)-5,6,7,8-tetrahydrofolate [RHEA:22192]

Sub-pathway: N(1)-(5-phospho-D-ribosyl)glycinamide from 5-phospho-alpha-D-ribose 1-diphosphate
Step 1 of 2: amidophosphoribosyltransferase (EC 2.4.2.14). Genes: NA56DRAFT_141144 (A0A2J6QMZ5)
  5-phospho-beta-D-ribosylamine + L-glutamate + diphosphate = 5-phospho-alpha-D-ribose 1-diphosphate + L-glutamine + H2O [RHEA:14905]

Not placed at a step:
Other members. Genes: NA56DRAFT_734877 (A0A2J6PLM0), NA56DRAFT_635091 (A0A2J6PLV3)

Pathway: IMP biosynthesis via de novo pathway (purine metabolism) in Hyaloscypha hepaticicola.
